A KEGG organism pathway
Organism: Limosilactobacillus mucosae (Prokaryotes > Bacteria > Bacilli > Limosilactobacillus)
Projected from a reference pathway through KEGG orthologs, so not all of it need apply to this organism.

Genes:
- eno (LBLM1_09105): enolase [K01689; EC 4.2.1.11]
- LBLM1_09090: ribonuclease R [K12573; EC 3.1.13.1]
- LBLM1_09915: RNA helicase [K05592; EC 5.6.2.7]
- LBLM1_06665: ATP-dependent DNA helicase RecQ [K03654; EC 5.6.2.4]
- LBLM1_08360: ribonuclease [K18682; EC 3.1.-.-]
- LBLM1_01290: ribonuclease J [K12574; EC 3.1.-.-]
- LBLM1_07710: Zn-dependent hydrolase [K12574; EC 3.1.-.-]
- dnaK (LBLM1_07045): molecular chaperone DnaK [K04043]
- groEL (LBLM1_09305): molecular chaperone GroEL [K04077; EC 5.6.1.7]
- LBLM1_09445: polyphosphate kinase [K00937; EC 2.7.4.1]

This pathway is RNA degradation - Limosilactobacillus mucosae.
KEGG pathway lmu03018
Class: Genetic Information Processing > Folding, sorting and degradation

The correct processing, quality control and turnover of cellular RNA molecules are critical to many aspects in the expression of genetic information. In eukaryotes, two major pathways of mRNA decay exist and both pathways are initiated by poly(A) shortening of the mRNA. In the 5' to 3' pathway, this is followed by decapping which then permits the 5' to 3' exonucleolytic degradation of transcripts. In the 3' to 5' pathway, the exosome, a large multisubunit complex, plays a key role. The exosome exists in archaeal cells, too. In bacteria, endoribonuclease E, a key enzyme involved in RNA decay and processing, organizes a protein complex called degradosome. RNase E or R interacts with the phosphate-dependent exoribonuclease polynucleotide phosphorylase, DEAD-box helicases, and additional factors in the RNA-degrading complex.
